Phosphatidylethanolamine biosynthesis in Upupa epops

Class: Phospholipid metabolism. Proteins placed by automatic annotation (unreviewed entries).

Other members. Genes: Pcyt2 (UPUEPO_R07285, A0A7K6BAD5), Pisd (UPUEPO_R13103, A0A7K6BF28)
